A KEGG organism pathway
Organism: Pseudoalteromonas nigrifaciens (Prokaryotes > Bacteria > other Gammaproteobacteria > Pseudoalteromonas)
Projected from a reference pathway through KEGG orthologs, so not all of it need apply to this organism.

[Reaction sequence 1 (genes listed for only part of it)]
Step 1: Catechol => 2-Hydroxymuconate semialdehyde. Catechol + Oxygen <=> 2-Hydroxymuconate semialdehyde (R00816, EC 1.13.11.2). Catalysed by catechol 2,3-dioxygenase: PNIG_a1423.
Step 2: 2-Hydroxymuconate semialdehyde => 2-Hydroxymuconate. Reaction R02762. No gene is listed for this step.
Step 3: 2-Hydroxymuconate <=> gamma-Oxalocrotonate (R03966, EC 5.3.2.6). Catalysed by 4-oxalocrotonate tautomerase: PNIG_a0230.
Step 4: gamma-Oxalocrotonate => 2-Hydroxy-2,4-pentadienoate. Reaction R02602. No gene is listed for this step.
Step 5: 2-Hydroxy-2,4-pentadienoate => 4-Hydroxy-2-oxopentanoate. 2-Hydroxy-2,4-pentadienoate + H2O <=> 4-Hydroxy-2-oxopentanoate (R02601, EC 4.2.1.80). Catalysed by 2-oxopent-4-enoate/cis-2-oxohex-4-enoate hydratase: bphH (PNIG_a2788).
Step 6: 4-Hydroxy-2-oxopentanoate => Pyruvate + Acetaldehyde. Acetaldehyde + Pyruvate <=> 4-Hydroxy-2-oxopentanoate (R00750, EC 4.1.3.39). Catalysed by 4-hydroxy-2-oxovalerate/4-hydroxy-2-oxohexanoate aldolase: bphI (PNIG_a2790).
Step 7: Acetaldehyde <=> Acetyl-CoA. Acetaldehyde + CoA + NAD+ <=> Acetyl-CoA + NADH + H+ (R00228, EC 1.2.1.10). Catalysed by acetaldehyde/propanal dehydrogenase: bphJ (PNIG_a2789).
Step 8: New starting compound: 4-Methylcatechol => 2-Hydroxy-5-methyl-cis,cis-muconic semialdehyde. 4-Methylcatechol + Oxygen <=> 2-Hydroxy-5-methyl-cis,cis-muconic semialdehyde (R05295, EC 1.13.11.2). Catalysed by catechol 2,3-dioxygenase: PNIG_a1423.
Step 9: 2-Hydroxy-5-methyl-cis,cis-muconic semialdehyde => 2-Hydroxy-5-methyl-cis,cis-muconate. Reaction R05353. No gene is listed for this step.
Step 10: 2-Hydroxy-5-methyl-cis,cis-muconate <=> 2-Oxo-5-methyl-cis-muconate (R05389, EC 5.3.2.6). Catalysed by 4-oxalocrotonate tautomerase: PNIG_a0230.
Step 11: 2-Oxo-5-methyl-cis-muconate => 2-Hydroxy-cis-hex-2,4-dienoate. Reaction R05374. No gene is listed for this step.
Step 12: 2-Hydroxy-cis-hex-2,4-dienoate => 4-Hydroxy-2-oxohexanoic acid. 2-Hydroxy-cis-hex-2,4-dienoate + H2O <=> 4-Hydroxy-2-oxohexanoic acid (R05864, EC 4.2.1.132). Catalysed by 2-oxopent-4-enoate/cis-2-oxohex-4-enoate hydratase: bphH.
Step 13: 4-Hydroxy-2-oxohexanoic acid => Pyruvate + Propanal. Propanal + Pyruvate <=> 4-Hydroxy-2-oxohexanoic acid (R05298, EC 4.1.3.43). Catalysed by 4-hydroxy-2-oxovalerate/4-hydroxy-2-oxohexanoate aldolase: bphI.
Step 14: Propanal <=> Propanoyl-CoA. Propanal + NAD+ + CoA <=> Propanoyl-CoA + NADH + H+ (R09097, EC 1.2.1.87). Catalysed by acetaldehyde/propanal dehydrogenase: bphJ.

[Further reactions]
  2,3-Dihydroxytoluene => 2-Hydroxy-6-keto-2,4-heptadienoate. 2,3-Dihydroxytoluene + Oxygen <=> 2-Hydroxy-6-keto-2,4-heptadienoate (R04089, EC 1.13.11.2). Catalysed by catechol 2,3-dioxygenase: PNIG_a1423.

Name of this pathway: Xylene degradation - Pseudoalteromonas nigrifaciens
KEGG pathway png00622
Class: Metabolism > Xenobiotics biodegradation and metabolism
